Gardnerella vaginalis JNFY11

Carbohydrate-active enzymes of this genome, by CAZy family (locus or protein name [GenBank protein]).
Taxonomy ID: 2702
Lineage: cellular organisms; Bacteria; Bacillati; Actinomycetota; Actinomycetes; Bifidobacteriales; Bifidobacteriaceae; Gardnerella
Glycoside Hydrolases (GH) in 28 proteins; GlycosylTransferases (GT) in 14 proteins; Carbohydrate Esterases (CE) in 1 proteins; Carbohydrate-Binding Modules (CBM) in 8 proteins

GH2
  K9E40_04430 [UQA84292.1]
  K9E40_05760 [UQA84535.1]
GH5
  K9E40_02845 [UQA85290.1]
GH13
  K9E40_06460 [UQA84667.1]
  K9E40_06370 [UQA84649.1]
  K9E40_01030 [UQA85419.1]
  K9E40_06265 [UQA84631.1]
GH13+CBM25+CBM41+CBM41+CBM48+GH13
  K9E40_04305 (PulA) [UQA85449.1]
GH20
  K9E40_02835 [UQA85288.1]
GH25
  K9E40_04285 [UQA84267.1]
  K9E40_05455 [UQA84477.1]
GH29
  K9E40_05765 [UQA84536.1]
GH31
  K9E40_00405 [UQA84843.1]
  K9E40_06490 [UQA84673.1]
GH33
  K9E40_06175 [UQA84614.1]
GH38
  K9E40_02865 [UQA85294.1]
GH43
  K9E40_04345 [UQA84276.1]
GH65
  K9E40_04445 [UQA84295.1]
GH77
  K9E40_04645 (MalQ) [UQA84334.1]
  K9E40_06430 (MalQ) [UQA84661.1]
GH111
  K9E40_05770 [UQA84537.1]
GH125
  K9E40_02870 [UQA85295.1]
GH185
  K9E40_04070 [UQA84233.1]
GHnc
  K9E40_00240 [UQA84814.1]
GT2
  K9E40_00215 [UQA84810.1]
  K9E40_00220 [UQA84811.1]
  K9E40_00330 [UQA84828.1]
  K9E40_00190 [UQA84805.1]
  K9E40_02550 [UQA85234.1]
  K9E40_00200 [UQA84807.1]
GT4
  K9E40_00850 [UQA84923.1]
GT28
  K9E40_00505 [UQA84860.1]
GT35
  K9E40_06000 [UQA84582.1]
GT51
  K9E40_00135 [UQA84794.1]
  K9E40_06545 [UQA84684.1]
GT119
  K9E40_00500 [UQA84859.1]
  K9E40_05950 [UQA84572.1]
GTnc
  K9E40_03285 [UQA85368.1]
CE9
  K9E40_06165 (NagA) [UQA84612.1]
CBM34+GH13
  K9E40_02935 [UQA85307.1]
CBM48+GH13
  K9E40_03250 (GlgB) [UQA85362.1]
  K9E40_00975 (GlgX) [UQA84946.1]
  K9E40_06440 (PulA) [UQA84663.1]
CBM50
  K9E40_00445 [UQA84850.1]